Organism: Mus musculus (translated from human by orthology)

Regulation collected from pathway and interaction resources:
- Binding partners, no direction known: Gch1 [HPRD, SPIKE; PMID 16696853, 17145710]

Target: Rab26
Identifier: Q504M8
Protein name: Ras-related protein Rab-26